Organism: Triticum aestivum
Source: MapMan bin assignment (PLAZA 5.0)

Genes assigned to this bin (3):
- LOC123131426 (light-harvesting complex-like protein OHP1, chloroplastic)
- LOC123140019 (light-harvesting complex-like protein OHP1, chloroplastic)
- LOC123142228 (light-harvesting complex-like protein OHP1, chloroplastic)

MapMan bin: Photosynthesis > photophosphorylation > photosystem II > assembly > HCF244-OHP assembly factor complex > component OHP1
Identifier: 1.1.1.3.7.2
Parent bin: Photosynthesis > photophosphorylation > photosystem II > assembly > HCF244-OHP assembly factor complex
